One subsystem of EMBL GEMs Microbacterium paludicola CC3, a genome-scale metabolic model of Microbacterium paludicola CC3: 6 reactions and 6 genes.
The model file names no subsystems; reactions are grouped by the subsystem or pathway that their identifiers have in BiGG, VMH, KEGG or MetaCyc, so a group may be only a fragment of its pathway.

reaction | equation | compartment | EC | gene rule | PMID
Isocitrate lyase | Isocitrate => Glyoxylate + Succinate | cytosol | 4.1.3.1 | WP_023952085.1 | -
Malate synthase | Acetyl-CoA + Glyoxylate + H2O => CoA + H+ + L-Malate | cytosol | 2.3.3.9 | WP_071918416.1 | -
Inorganic diphosphatase | H2O + Diphosphate => H+ + 2 Phosphate | cytosol | 3.6.1.1 | WP_064955369.1 or WP_064956402.1 | -
Inorganic triphosphatase | H2O + Inorganic triphosphate => H+ + Phosphate + Diphosphate | cytosol | 3.6.1.25 | WP_064955369.1 | -
Phosphoenolpyruvate carboxylase | CO2 + H2O + Phosphoenolpyruvate => H+ + Oxaloacetate + Phosphate | cytosol | 4.1.1.31 | WP_071918019.1 | -
Phosphoenolpyruvate carboxykinase | ATP + Oxaloacetate => ADP + CO2 + Phosphoenolpyruvate | cytosol | 4.1.1.49 | WP_071919197.1 | -

Genes: WP_023952085.1, WP_071918416.1, WP_064955369.1, WP_064956402.1, WP_071918019.1, WP_071919197.1

Subsystem: Anaplerotic Reactions